Inositol phosphate metabolism - Lactobacillus intestinalis
KEGG pathway liq00562
Organism: Lactobacillus intestinalis (Prokaryotes > Bacteria > Bacilli > Lactobacillus)
Genes are placed on KEGG's reference pathway by orthology. The organism may not use every step.
Class: Metabolism > Carbohydrate metabolism

[Reactions]
  Glycerone phosphate => D-Glyceraldehyde 3-phosphate. D-Glyceraldehyde 3-phosphate <=> Glycerone phosphate (R01015, EC 5.3.1.1). Catalysed by triosephosphate isomerase (TIM): KBW87_05455.
  scyllo-Inositol <=> 2,4,6/3,5-Pentahydroxycyclohexanone. scyllo-Inositol + NADP+ <=> 2,4,6/3,5-Pentahydroxycyclohexanone + NADPH + H+ (R09954, EC 1.1.1.-). Catalysed by scyllo-inositol 2-dehydrogenase (NADP+): KBW87_00840.
